One subsystem of EMBL GEMs Xanthomonas gardneri ICMP7383, a genome-scale metabolic model of Xanthomonas gardneri ICMP7383: 17 reactions and 16 genes.
The model file names no subsystems; reactions are grouped by the subsystem or pathway that their identifiers have in BiGG, VMH, KEGG or MetaCyc, so a group may be only a fragment of its pathway.

- Allantoate + H2O <-> (-)-Ureidoglycolate + Urea in the cytosol. Allantoate amidinohydrolase  reversible (EC 3.5.3.4), no gene assigned.
- ATP + Alpha-D-Ribose 5-phosphate <-> AMP + H+ + 5-Phospho-alpha-D-ribose 1-diphosphate in the cytosol. Phosphoribosylpyrophosphate synthetase (EC 2.7.6.1), encoded by XJ27_RS11155.
- ATP + 5-Phospho-alpha-D-ribose 1-diphosphate -> Diphosphate + 1-(5-Phosphoribosyl)-ATP in the cytosol. ATP phosphoribosyltransferase (EC 2.4.2.17), encoded by WP_074057577.1.
- H2O + 1-(5-Phosphoribosyl)-ATP -> H+ + Diphosphate + 1-(5-Phosphoribosyl)-AMP in the cytosol. Phosphoribosyl-ATP pyrophosphatase (EC 3.6.1.31), encoded by hisIE.
- H2O + 1-(5-Phosphoribosyl)-AMP -> 1-(5-Phosphoribosyl)-5-[(5-phosphoribosylamino)methylideneamino]imidazole-4-carboxamide in the cytosol. Phosphoribosyl-AMP cyclohydrolase (EC 3.5.4.19), encoded by hisIE.
- 1-(5-Phosphoribosyl)-5-[(5-phosphoribosylamino)methylideneamino]imidazole-4-carboxamide <-> 5-[(5-phospho-1-deoxyribulos-1-ylamino)methylideneamino]-1-(5-phosphoribosyl)imidazole-4-carboxamide in the cytosol. 1-(5-phosphoribosyl)-5-[(5-phosphoribosylamino)methylideneamino)imidazole-4-carboxamide isomerase (EC 5.3.1.16), encoded by hisA.
- L-Glutamine + 5-[(5-phospho-1-deoxyribulos-1-ylamino)methylideneamino]-1-(5-phosphoribosyl)imidazole-4-carboxamide -> 5-Amino-1-(5-Phospho-D-ribosyl)imidazole-4-carboxamide + D-erythro-1-(Imidazol-4-yl)glycerol 3-phosphate + L-Glutamate + H+ in the cytosol. Imidazole-glycerol-3-phosphate synthase (EC 4.1.3.-), encoded by hisH and hisF.
- D-erythro-1-(Imidazol-4-yl)glycerol 3-phosphate -> H2O + 3-(Imidazol-4-yl)-2-oxopropyl phosphate in the cytosol. Imidazoleglycerol-phosphate dehydratase (EC 4.2.1.19), encoded by hisB.
- L-Glutamate + 3-(Imidazol-4-yl)-2-oxopropyl phosphate -> 2-Oxoglutarate + L-Histidinol phosphate in the cytosol. Histidinol-phosphate transaminase (EC 2.6.1.9), encoded by hisC.
- H2O + L-Histidinol phosphate -> L-Histidinol + Phosphate in the cytosol. Histidinol-phosphatase (EC 3.1.3.15), encoded by hisB.
- H2O + L-Histidinol + 2 NAD+ -> 3 H+ + L-Histidine + 2 NADH in the cytosol. Histidinol dehydrogenase (EC 1.1.1.23), encoded by hisD.
- L-Histidine -> Ammonium + Urocanate in the cytosol. Histidase r (EC 4.3.1.3), encoded by hutH or XJ27_RS22125.
- H2O + Urocanate -> 4-Imidazolone-5-propanoate in the cytosol. Urocanase (EC 4.2.1.49), encoded by hutU.
- H2O + 4-Imidazolone-5-propanoate -> H+ + N-Formimidoyl-L-glutamate in the cytosol. Imidazolonepropionase (EC 3.5.2.7), encoded by hutI.
- H+ + H2O + N-Formimidoyl-L-glutamate -> L-Glutamate + Formamide in the cytosol. Formimidoylglutamase (EC 3.5.3.8), encoded by WP_005413410.1.
- 2 H+ + H2O + N-Formimidoyl-L-glutamate -> Ammonia + N-Formyl-L-glutamate in the cytosol. FORGLUIH (EC 3.5.3.13), encoded by XJ27_RS00045.
- H2O + N-Formyl-L-glutamate -> Formate + L-Glutamate + 2 H+ in the cytosol. N-Formyl-L-glutamate amidohydrolase (EC 3.5.1.68), encoded by hutG.

Genes: WP_074057577.1, WP_005413410.1, XJ27_RS00045, hutH, XJ27_RS22125, hisD, hisB, hisC, hisH, hisF, hutI, hutG, hisIE, hisA, XJ27_RS11155, hutU

Subsystem: Histidine metabolism